Aminosugar metabolism in Staphylococcus hominis VCU122
Subsystem of AGORA2 Staphylococcus hominis VCU122, a genome-scale metabolic model of Staphylococcus hominis VCU122, version 2.01. It holds 16 reactions and 26 genes.

1. UDPglucosamine 4-epimerase
   UDP-glucosamine <-> UDP-galactosamine  (cytosol)
   Genes: SEVCU122_RS03755 or EGX58_RS03490 or SEVCU122_RS03415

2. Phosphoacetylglucosamine Mutase, EC 5.4.2.3
   N-acetyl-D-glucosamine 6-phosphate(2-) <-> N-Acetyl-D-glucosamine 1-phosphate  (cytosol)
   Genes: deoB or SEVCU122_RS02325

3. UDP-N-Acetylglucosamine Diphosphorylase, EC 2.7.7.23
   N-Acetyl-D-glucosamine 1-phosphate + proton + UTP -> Diphosphate + UDP-N-acetyl-alpha-D-glucosamine(2-)  (cytosol)
   Genes: 904339.3.504_5_4.peg

4. UDP-N-acetylglucosamine 2-epimerase, EC 5.1.3.14
   UDP-N-acetyl-alpha-D-glucosamine(2-) <-> UDP-N-acetyl-D-mannosamine  (cytosol)
   Genes: wecB or SEVCU122_RS02200

5. beta-1,4-N-acetylmannosaminyltransferase, EC 2.4.1.187
   UDP-N-acetyl-D-mannosamine + Undecaprenyl diphospho N-acetyl-glucosamine <-> N-Acetyl-beta-D-mannosaminyl-1,4-N-acetyl-D- glucosaminyldiphosphoundecaprenol + proton + UDP  (cytosol)
   Genes: WP_037556020.1 or SEVCU122_RS08280

6. UDP-N-acetyl-D-glucosamine 2-epimerase (Hydrolysis), EC 3.2.1.183, 5.1.3.14, 5.1.3.7
   Water + UDP-N-acetyl-alpha-D-glucosamine(2-) <-> N-acetyl-D-mannosamine + proton + UDP  (cytosol)
   Genes: SEVCU122_RS02200 or wecB

7. N-acetylneuraminate synthase, EC 2.5.1.56, 4.1.3.19
   N-acetyl-D-mannosamine + Water + Phosphoenolpyruvate -> N-acetylneuraminate + hydrogenphosphate  (cytosol)
   Genes: metK

8. N-Acetylneuraminate lyase, EC 4.1.3.3
   N-acetylneuraminate -> N-acetyl-D-mannosamine + Pyruvate  (cytosol)
   Genes: (EGX58_RS05250 or SEVCU122_RS02995) or (EGX58_RS05250 or SEVCU122_RS02995)

9. N-Acetyl-D-Mannosamine Kinase, EC 2.7.1.60
   N-acetyl-D-mannosamine + ATP -> N-acetyl-D-mannosamine 6-phosphate(2-) + ADP + proton  (cytosol)
   Genes: SEVCU122_RS02990 or EGX58_RS05245

10. N-Acetylneuraminate 9-Phosphate Pyruvate-Lyase (Pyruvate-Phosphorylating), EC 2.5.1.57
   N-acetyl-D-mannosamine 6-phosphate(2-) + Water + Phosphoenolpyruvate -> N-Acetylneuraminate 9-phosphate + hydrogenphosphate  (cytosol)
   Genes: metK

11. N-acetylmannosamine 6-phosphate epimerase, EC 5.1.3.9
   N-acetyl-D-mannosamine 6-phosphate(2-) <-> N-acetyl-D-glucosamine 6-phosphate(2-)  (cytosol)
   Genes: SEVCU122_RS02980 or EGX58_RS05235

12. N-Acetylglucosamine-6-Phosphate Deacetylase, EC 3.5.1.25
   N-acetyl-D-glucosamine 6-phosphate(2-) + Water -> Acetate + D-Glucosamine 6-phosphate  (cytosol)
   Genes: SEVCU122_RS02965 or nagA

13. Glucosamine-6-Phosphate Deaminase, EC 3.5.99.6
   D-Glucosamine 6-phosphate + Water -> D-Fructose 6-phosphate + Ammonium  (cytosol)
   Genes: SEVCU122_RS02975 or nagB

14. Glutamine-Fructose-6-Phosphate Transaminase, EC 2.6.1.16
   D-Fructose 6-phosphate + L-glutamine -> D-Glucosamine 6-phosphate + L-glutamate  (cytosol)
   Genes: 904339.3.482.peg

15. UDP-N-Acetylglucosamine 4-Epimerase, EC 5.1.3.7
   UDP-N-acetyl-alpha-D-glucosamine(2-) <-> UDP-N-acetyl-D-galactosamine(2-)  (cytosol)
   Genes: SEVCU122_RS03415 or EGX58_RS03490 or SEVCU122_RS03755

16. UDP-N-acetylglucosamine 1-carboxyvinyltransferase (EC 2.5.1.7)
   Phosphoenolpyruvate + UDP-N-acetyl-alpha-D-glucosamine(2-) <-> hydrogenphosphate + UDP-N-acetyl-3-O-(1-carboxyvinyl)-D-glucosamine  (cytosol)
   Genes: WP_002488145.1 or WP_002488154.1 or SEVCU122_RS02265 or SEVCU122_RS02145

Genes: deoB, SEVCU122_RS02325, metK, EGX58_RS05250, SEVCU122_RS02995, SEVCU122_RS02965, nagA, SEVCU122_RS02980, EGX58_RS05235, SEVCU122_RS02990, EGX58_RS05245, SEVCU122_RS03755, EGX58_RS03490, SEVCU122_RS03415, SEVCU122_RS02975, nagB, 904339.3.482.peg, WP_037556020.1, SEVCU122_RS08280, wecB, SEVCU122_RS02200, WP_002488145.1, WP_002488154.1, SEVCU122_RS02265, SEVCU122_RS02145, 904339.3.504_5_4.peg